# RNA processing > organelle machinery > pre-mRNA splicing > plastidial RNA splicing > splicing factor (OTP51)

Organism: Lotus japonicus
Source: MapMan bin assignment (PLAZA 5.0)

Genes assigned to this bin (1):
- Lj2g0010354

Identifier: 16.11.4.1.4
Parent bin: RNA processing > organelle machinery > pre-mRNA splicing > plastidial RNA splicing
